Traes_5BL_F258582BB targets (part 3 of 4)
Triticum aestivum, PlantRegMap

Genes with the motif in their promoter, continued:
Traes_6BS_3A477A535, TRAES3BF271800040CFD_g, Traes_1AL_5EE9A39A2, TRAES3BF075200090CFD_g, Traes_1BL_1CC58A144, Traes_5AL_5C9795B0B, EPlTAEG00000007267, Traes_4AS_FD9FAE3D8, Traes_3DS_7F913AD2A, Traes_6BS_86336D977, Traes_7BL_A357CF50E, Traes_7DL_BB3401F46, Traes_2DS_C0B6DC905, Traes_2AS_20492984F, Traes_7AS_FE0E50F2E, Traes_7DL_3A36F1040, EPlTAEG00000008580, EPlTAEG00000006105, EPlTAEG00000000180, Traes_7DL_3E7FAB7C0, TRAES3BF070900010CFD_g, EPlTAEG00000004270, Traes_5AL_80878209A, Traes_2BS_EAED42A93, Traes_7DS_83EE7DCE0,
Traes_4BL_96E75B0BD, TRAES3BF111700050CFD_g, Traes_7BS_96598995D, Traes_3AL_3474B3C6D, Traes_4AL_4048FD2EC, Traes_5BL_9E8F92EA3, Traes_1DL_368F427E3, Traes_6DL_7F433D792, Traes_4DS_442FB1D91, Traes_2DL_8FA8EAD51, EPlTAEG00000006784, Traes_2AL_5269581B2, Traes_5AL_F0A8C7FE0, Traes_2BS_528EBCA62, Traes_2BL_BB1972F6D, Traes_2BL_E7EF8089C, Traes_6BS_FF3A794F8, Traes_1BL_5A31CB72E, Traes_1AL_C8971FBEE, Traes_2BS_C9299F976, Traes_5DL_302DB8AD6, Traes_7BS_A29FA292F, Traes_7DS_811E2E51A, Traes_1DL_F5C14B999, Traes_2DS_5F1C66A5E,
Traes_7AS_39170D700, Traes_2AL_DBFE40E94, Traes_3AL_0567E1BEF, TRAES3BF058700010CFD_g, Traes_6AS_1BF0823061, EPlTAEG00000000527, Traes_5BL_AEAB6BDAB, TRAES3BF073600080CFD_g, EPlTAEG00000009739, Traes_2BS_72421CA2B, Traes_1AL_878800D01, Traes_5BL_0CD2D0CDB, Traes_1BL_F120CE1AA, Traes_4BL_FF1A57084, Traes_7DS_3CDBEB8A4, Traes_7AS_714D2116D, Traes_7AL_109B0B857, Traes_3B_C2FC3DCFB, Traes_1DS_36D3EE932, Traes_7AL_D7DF5B535, TRAES3BF021600270CFD_g, Traes_3DL_47116CC28, Traes_2DL_611BC53C7, Traes_6DS_C32BC63DA1, Traes_3DL_738CD23FD,
Traes_1DL_5A0AE87FD, Traes_6DS_1E81EBF0F, Traes_1DS_CB843051D, TRAES3BF132300020CFD_g, TRAES3BF025100040CFD_g, Traes_6DS_78871A7EA, Traes_7BL_FBA8B70B0, Traes_1DS_EA5DED723, Traes_7DL_F970BC94B, Traes_3AL_9777A3963, Traes_1BL_F170C1C8C, Traes_2AS_33237B30C, Traes_1AL_CE213159D, Traes_6AS_F205EE33F, Traes_7DS_9D51710FD, Traes_2DL_D3FE1F9BC, Traes_3DL_8345A5715, Traes_6BS_9190A139B, Traes_2BL_13D5FB426, Traes_2BL_35FA38482, EPlTAEG00000001988, Traes_3AS_132C76C68, Traes_7DL_540E96109, Traes_1DL_49EA4FCD8, Traes_4AL_37B6D6FC3,
Traes_1AS_5D5D898EF, Traes_7AL_979B94E75, Traes_4BL_84961FD37, EPlTAEG00000005467, Traes_2DL_7C22F4714, TRAES3BF272100030CFD_g, Traes_5BS_D868C7CAC, Traes_7DS_43A860378, Traes_3AL_D002DACEE, Traes_1DS_61F99C497, Traes_6AS_4F2C5E752, Traes_6BL_2667B1FF4, Traes_4BL_34C9568C8, Traes_4BS_63DC0AF2A, Traes_3AL_DBF41D9A9, Traes_3AL_C777CC194, Traes_2BS_ED3652A2E, Traes_2BL_CE1689511, Traes_1BL_09FA2A119, Traes_1BL_46D4FF469, EPlTAEG00000009341, Traes_2DS_1294B50C2, EPlTAEG00000007892, Traes_4BS_9B88E6A51, Traes_7DL_ACE5AED11,
Traes_7AL_62C07C762, Traes_2BS_1D7467EEB, Traes_6DS_77038429A, Traes_5BS_8845C568B, Traes_4AL_47A50BE2E, Traes_6BS_AA1B5BD82, EPlTAEG00000002564, EPlTAEG00000003581, EPlTAEG00000006578, Traes_5DL_27E86A902, Traes_2DL_D91375EDB, Traes_7AL_AEE90814C, Traes_4BS_ECBFEE371, Traes_1BS_0CE406646, Traes_2BS_91EC0D1B7, Traes_4BL_E9B3F0787, Traes_7BS_A4A08405B, Traes_1BL_820605728, Traes_1AS_4792696C5, EPlTAEG00000005187, Traes_4AS_6DB995F92, Traes_3AL_AEDC125EA, EPlTAEG00000006188, TRAES3BF067800200CFD_g, Traes_7DL_EECDD9A60,
EPlTAEG00000000320, EPlTAEG00000003119, TRAES3BF041100070CFD_g, EPlTAEG00000007634, Traes_7DS_52541EFE1, Traes_3AL_BF8266724, Traes_4AL_BFD24A892, Traes_4DS_4545B3EA8, Traes_5AL_263A7209C, EPlTAEG00000008057, Traes_2AS_3284AE6D6, Traes_4AL_DDD5A1D05, EPlTAEG00000003844, Traes_5DL_EF1C26105, EPlTAEG00000006078, Traes_3AL_CAE680EBE, Traes_7BL_0EB00BE06, Traes_1AS_697359620, EPlTAEG00000002648, TRAES3BF087600010CFD_g, Traes_6BL_71ABF50AC, TRAES3BF080000030CFD_TG, Traes_5DL_A711419CD, Traes_5BL_FA7AEC273, Traes_3B_567636981,
Traes_6AS_C82AD356A, Traes_2BS_425B98155, EPlTAEG00000001171, Traes_1AS_EA14D73CC, TRAES3BF111600020CFD_g, Traes_3AS_F683B55AF, Traes_2DS_2B79D3EF3, Traes_5BL_BD9D296A2, Traes_2AS_8F1446457, Traes_1AL_1295C7F39, EPlTAEG00000006851, Traes_5BL_67F21E70A, Traes_7DL_AD6EAD1A6, Traes_2DS_64F37A63E, Traes_2AL_CC87A36B9, Traes_4BS_D5F2D16F0, Traes_4BL_0E308269D, Traes_7DL_310E46F15, Traes_6DS_44B788E2B, Traes_6AS_8CCE9DB54, Traes_2BS_16B967863, Traes_2DL_CEE2E684A, Traes_7DS_C57700C97, Traes_7DL_CA3975AFD, Traes_5DL_F96B51CD6,
EPlTAEG00000007444, Traes_2DS_B6AFE40D4, Traes_6AS_39669EAFD, Traes_6DL_B201A0B59, Traes_1DS_C77BECFBE, Traes_1AL_4575D8E0B, EPlTAEG00000008859, Traes_4BL_1BC0BEBBC, EPlTAEG00000009647, Traes_4BL_B6F405E47, Traes_2AS_F22DB1C69, Traes_4DS_3E68DA401, Traes_6DL_1ABE78799, Traes_6AS_76FC6BD36, TRAES3BF076800060CFD_g, Traes_6AS_101337AE9, Traes_7DL_72005E850, Traes_2BL_F8C3E2003, Traes_2DL_1815C4C40, TRAES3BF008400020CFD_g, TRAES3BF110300160CFD_g, EPlTAEG00000002499, Traes_2BS_B4AB09A4E, Traes_6DS_B73BE95F4, TRAES3BF068000020CFD_g,
Traes_2DL_1F0CDB1CE1, Traes_3AL_92BF3EFDE, EPlTAEG00000001253, Traes_6BL_47E05ECAB, Traes_1BS_D27F3336C, EPlTAEG00000008052, Traes_6BS_7EBEE9566, TRAES3BF088400010CFD_RG, TRAES3BF026700090CFD_g, Traes_1BS_4292147BD, Traes_2BL_3E12FF58C, Traes_3DL_923933BC0, Traes_3AS_944D741DB, Traes_6BS_21C42C224, Traes_6DS_B4ED74CFD, Traes_4DL_4695A1C6A, TRAES3BF086700020CFD_g, TRAES3BF012500010CFD_g, Traes_1AS_DB74E8634, EPlTAEG00000000859, Traes_7DL_2ADEB12AE, Traes_7DL_653B0917D, Traes_4AL_31E515482, Traes_2AS_35F27A9E7, Traes_2BL_1A9F38CE7,
EPlTAEG00000009283, Traes_1AS_489443B8F, Traes_4AS_77298075B, Traes_7DS_9073D0928, Traes_6AS_D1FB64A8B, TRAES3BF278100110CFD_g, Traes_7BS_1A1F101B1, EPlTAEG00000003819, Traes_6BS_7D98E1A6D, Traes_4AL_9FBB8D86B, EPlTAEG00000003315, Traes_6AS_4E58E5E29, Traes_5AL_887EF85FD, Traes_5DL_16C37F055, Traes_7AL_C6F3B0B7C, Traes_7BS_F5E09776D, Traes_3DS_B36341263, TRAES3BF089900040CFD_g, Traes_7BS_E3BDDBFEF, Traes_5BL_31BBCBD25, TRAES3BF037300010CFD_TG, Traes_1BL_5763093BF, Traes_3DL_71B13DA91, Traes_4DL_B930DA077, TRAES3BF044000010CFD_g,
TRAES3BF038300110CFD_g, Traes_6AS_C603D6D89, Traes_3DL_E2DFB7A8A, Traes_2AS_18956EE53, Traes_5AL_A9CF39101, Traes_4AS_50C9B363A, EPlTAEG00000004339, Traes_2DS_CAB7A3B4D, Traes_4AS_DABAE8865, Traes_6AL_AF75FDD5E, Traes_1DL_696E3F6A2, TRAES3BF034200120CFD_g, Traes_7BL_C7C7E06B6, Traes_4AL_A16C55422, Traes_7AL_3E4CE4463, Traes_4DS_A88AE66A2, Traes_3B_68847A847, Traes_1AS_CE748959E, Traes_1AL_E12BF1698, Traes_3DL_3EF10D41F, Traes_2AS_F3FE36E3E, Traes_5AL_67F3722AA, TRAES3BF118700120CFD_g, Traes_3DS_00E5A1411, Traes_3AL_ED221E42D,
Traes_2BL_D48D70DDB, Traes_7BS_DEEE19E78, Traes_3AL_340F1516D, Traes_1BL_3ED987ED6, Traes_3DS_1EEDFE55D, Traes_1BS_7DA4A5A45, Traes_4AL_A58C48417, Traes_1AL_D7BDD58BD, Traes_5AS_25885E42A, EPlTAEG00000004823, Traes_5BL_44E3609A7, Traes_3B_9F19C4F5A, Traes_2DL_F12630493, Traes_5DL_4D1F31CCF, Traes_1AL_764D4F4C2, Traes_4BS_3EB157F4C, Traes_4DL_05711A2B1, TRAES3BF060500040CFD_g, TRAES3BF059200030CFD_g, Traes_2DL_E851FB462, TRAES3BF073300080CFD_g, Traes_5BL_C3B619039, Traes_1AL_BF8F94429, Traes_6BS_C372A822F, Traes_2BL_9B9195C2E,
Traes_6BS_415188374, Traes_7BL_3858E1ED7, Traes_5DL_2ACC7E881, Traes_5AL_97742BCB2, Traes_4BS_47A71DF76, Traes_2BS_D30994C08, Traes_2DS_BF667F6B0, Traes_3AL_F22ECDC2E, Traes_4AL_D70AE8BE9, Traes_6AL_0471E355C, EPlTAEG00000006301, EPlTAEG00000006335, Traes_7BL_46006D715, Traes_4DL_8C5C9A2DC, Traes_5BL_C3B6190391, Traes_5DL_0282E7F50, EPlTAEG00000000817, EPlTAEG00000004444, Traes_1AS_0F3ACDCFB, Traes_3DS_65349138C, Traes_5DS_18DC37E47, EPlTAEG00000008317, Traes_2DL_B46500829, Traes_1DL_69A3337DA, EPlTAEG00000002641,
Traes_5BL_6C0687D31, Traes_5DS_5C4D4FF5E, Traes_1DL_8AD4D2F1D, Traes_4DS_FA8C5F766, Traes_6BS_0F0DA291B, Traes_7AL_0E00C4002, Traes_1BS_587F929ED, Traes_5BL_3BF208792, Traes_7BS_01C2B466C, TRAES3BF059800010CFD_g, Traes_3DS_394078C0D, Traes_2BL_6945E41C3, EPlTAEG00000003841, EPlTAEG00000003017, Traes_3B_1396EA938, Traes_4BS_FB4E1F982, Traes_1AS_DDCFD17E5, Traes_3DS_3C35161A3, Traes_6AS_80E9CA7B6, Traes_2DL_A1DE4E7AB, Traes_1DL_1BEDBED0D, TRAES3BF020500030CFD_g, Traes_6AL_00D6152E0, Traes_6DL_790BCCCA6, Traes_2AS_C9AA78C68,
Traes_6BS_0FA160F34, Traes_7DL_85E01EB46, Traes_2DL_9741F75DC, EPlTAEG00000009416, Traes_1DL_717DA8B3F, Traes_7BS_AC391EE30, Traes_1BL_B334830501, Traes_6DL_5A9314D3D, Traes_7DL_7CFFA7CBA, Traes_2DS_3EF87E99A, EPlTAEG00000009567, Traes_1AL_7742956F5, TRAES3BF010600190CFD_g, Traes_6DS_81FCBDE0F, EPlTAEG00000006292, Traes_1DL_0432EA671, Traes_7DS_2ADE91615, Traes_7DS_97D5A2A53, EPlTAEG00000006139, Traes_6BS_C6217BCE3, Traes_5BL_EF91FB16E, Traes_3DS_F9BE0A5A3, Traes_1BL_7C87A59DF, EPlTAEG00000001447, EPlTAEG00000005059,
Traes_7DL_6D3662D48, Traes_4DS_90B3A8BF0, Traes_6AS_F59C07C9A, Traes_6BL_C40956A33, EPlTAEG00000008837, EPlTAEG00000007553, Traes_1DS_CE96E8BF0, Traes_1AL_00E379EFF, Traes_4AL_D6B41E31E, Traes_2BL_87F3FA93A, Traes_1AL_F96FEDD30, EPlTAEG00000002371, Traes_1DL_BE3693D27, Traes_4BS_CA0F01ABD, Traes_7DL_D9741D88D, Traes_3DL_12C93715D, EPlTAEG00000009712, Traes_7DS_0DCEF1F8D, Traes_7BS_4B284AA75, Traes_3DL_B42DE4053, Traes_5DL_725FDE2B6, Traes_1DL_BDFCAAEC6, Traes_1AL_77BAF092B, EPlTAEG00000007992, Traes_1BL_BD71E8A4C,
Traes_4BS_28D2F8459, TRAES3BF099900060CFD_g, Traes_7DL_5ED7124B2, Traes_3AL_BB8769CB7, Traes_2BS_602DCAD43, EPlTAEG00000009588, Traes_5BS_64585BEB2, Traes_5DS_42994A0B9, Traes_7BS_CB15DB953, EPlTAEG00000000171, Traes_3AS_7F87A8AAE, Traes_2BL_682A7222C, TRAES3BF179600020CFD_g, Traes_7BL_9BCF391CF, Traes_7BL_A5B126F6A, EPlTAEG00000002642, Traes_2DL_AD6D720F8, Traes_2AL_BA500D777, Traes_1AL_ACFF1FE08, Traes_7AS_9EA45F1852, Traes_2DL_DBF6C0A9F, Traes_3B_58E3B5130, Traes_7BL_B70A68C9F, Traes_7DL_1B3021329, Traes_1AL_8E748B634,
Traes_7BL_DD489A918, TRAES3BF113700030CFD_g, Traes_7DL_99309361C, Traes_7BL_2DFE47C29, Traes_7AS_DE77943CF, Traes_3DS_A6E106745, Traes_3AL_1C47C0484, EPlTAEG00000005369, EPlTAEG00000005661, Traes_3DL_1E79B33A9, Traes_2BL_DCBB21A49, Traes_6DS_25C8DFAC0, Traes_1DL_264049256, Traes_1BL_E807242D4, EPlTAEG00000003323, EPlTAEG00000004723, Traes_5DS_5B8958B75, Traes_2AL_4712253A0, Traes_6AL_ED2D3DFDF, Traes_2BS_7BECBE43C1, Traes_3DS_0199678F2, Traes_2DS_2BD6C3893, Traes_5BS_1A4DBC727, Traes_6AS_083DAD616, TRAES3BF017500020CFD_g,
Traes_7AS_E98EFC7A8, Traes_5AL_F8202D987, Traes_4BS_2DE322007, Traes_7AS_ADBA71B88, Traes_5AL_D09BCA49C, Traes_3B_F7A5975FC, Traes_1DL_ED00A8477, Traes_4BS_470D88AD3, Traes_2AL_77F70A60C, Traes_5BS_BF5070D85, EPlTAEG00000002386, Traes_6BL_BB8BB1288, Traes_5BL_CDCA9D76E, Traes_7BL_BE0ED79A3, TRAES3BF091400280CFD_g, Traes_4DS_E8239194E, Traes_1AL_4FBAF0AAA, Traes_2AL_088338613, Traes_2DS_0F2500A60, EPlTAEG00000006262, Traes_3AL_6AA4514CE, Traes_3AL_91C412237, Traes_5DL_4A78B3650, Traes_1AL_FB0C83DD9, EPlTAEG00000007816,
Traes_7AL_994EA104D, TRAES3BF068700020CFD_g, EPlTAEG00000003668, Traes_4AS_3698CBB71, Traes_1AL_DF1073374, Traes_2DL_D2BCDEE2B1, Traes_1AL_3CAAE417A, Traes_6DL_3E51D4306, EPlTAEG00000009485, TRAES3BF026900040CFD_g, Traes_6AL_9B927DB84, Traes_6BS_4B652CCA0, EPlTAEG00000005983, TRAES3BF088900010CFD_g, Traes_2BS_F84B712D7, Traes_1DS_35427E6A9, Traes_1DS_CAFB99BE9, Traes_7DS_F962AB6D6, Traes_2DL_3FD7FF551, Traes_2BL_9A8A06CEA, Traes_7DL_434E0F3E1, Traes_4BL_E694C5BEF, Traes_6AS_39971C41C, Traes_5DL_3A1F8C38E, TRAES3BF183000040CFD_g,
Traes_2DS_5B2DCCCBD, Traes_5BL_10C389A32, Traes_3AL_B28C18688, Traes_4BS_43A032806, Traes_6AS_FD65321D0, EPlTAEG00000004007, Traes_2DS_47613321D, Traes_7BL_5EB114AB7, Traes_6DL_890A31014, EPlTAEG00000009481, Traes_1AL_79782481A, Traes_7BS_64575DE54, Traes_5AL_5FA89A506, Traes_6BS_865BFF5F4, EPlTAEG00000005005, Traes_7BS_B39B41A8E, Traes_4BL_80C8C7E8F, Traes_3AL_8A451D59B, EPlTAEG00000004273, Traes_7BS_976F84CAE, EPlTAEG00000005962, Traes_3AL_EF19996B2, Traes_4BL_F49EE98DD, Traes_6AL_E4E034955, Traes_1BL_6264F79AD,
EPlTAEG00000008516, Traes_6DS_DF1C09253, Traes_2DL_3E4697A70, Traes_6BL_EF6879B03, Traes_1AS_AB0BBA243, Traes_6AS_B0A856AF6, Traes_6BS_896473A9E, Traes_2AS_F239E74C6, TRAES3BF217300030CFD_g, Traes_2BS_165B1ABD7, Traes_3DS_28FF4501D, Traes_6BL_7CE4936E9, Traes_2BS_2D11708D9, Traes_2DL_A276B3EEF, TRAES3BF017000050CFD_g, Traes_1BS_A344E8CC2, Traes_2BS_FD01C1351, Traes_6DS_FCF76AD72, Traes_3B_419D2C330, Traes_2AL_406677506, Traes_1AL_BC1F6F8A5, Traes_1BL_DCD6BA77B, Traes_2BS_4E5639007, Traes_2BL_5512BB8D4, Traes_7AS_BD7AA23B3,
Traes_3AL_FB7B7D399, Traes_6DS_2E767B57A, Traes_2AL_3D7807781, Traes_7DL_BAD896BB0, Traes_6DS_9B68C1F2A, Traes_7AS_7D1CD8641, Traes_2BS_6212C61DC, Traes_5BL_FD400CCD7, Traes_2BL_7FED20CE5, Traes_2AL_84B97586F, Traes_2AS_7BC3646B1, Traes_2AS_62FFF598C, Traes_7BS_7849253B3, Traes_6BL_8122C28A7, Traes_6BS_A7971B36A, EPlTAEG00000005716, TRAES3BF010100030CFD_g, EPlTAEG00000002971, Traes_6AS_9AEF3F228, EPlTAEG00000009316, Traes_4BS_E3BFD735B, Traes_2AS_0F0073B24, EPlTAEG00000001426, Traes_3DL_774B52A9D, Traes_4BL_73F1D3E90,
Traes_5BS_C6C5774B8, Traes_2DL_7561A9648, Traes_2AS_707CCA800, Traes_6AS_026FEB41A, Traes_5DL_FAD78C2CA, Traes_5AS_95CE89C4D, Traes_1DS_282E7AC60, EPlTAEG00000002574, Traes_6BS_39A3142C2, Traes_1AL_22D77EE15, EPlTAEG00000009275, Traes_6BS_00E54518B, TRAES3BF175400030CFD_g, Traes_5BL_169D5FB79, TRAES3BF060100010CFD_g, Traes_6BS_6F12F5B71, Traes_4BS_43983600F, Traes_5BL_2B5643696, Traes_5DL_E4107D149, Traes_3DL_994063F43, TRAES3BF113300130CFD_TG, Traes_6AS_F9E13BDF2, Traes_2AL_6C08D8E87, Traes_1DS_9A9B26465, Traes_2BL_0C315AEB5,
Traes_6AS_BDB3A336E, TRAES3BF074600010CFD_g, Traes_5BL_0A245D856, Traes_6DL_552D41920, Traes_6BS_487628194, Traes_3DS_FF5931887, Traes_7AL_01E840752, Traes_6AS_747DF6F6B, Traes_1BL_FD97D9FAF, Traes_6DS_FF796FBC9, Traes_6DL_F6C000F48, Traes_7BS_51188D64E, Traes_5BL_6683DC2C8, EPlTAEG00000002087, Traes_5DL_B409707A8, Traes_4AL_D026163B1, Traes_4AL_75E7BE9EE, Traes_4BS_07577A882, Traes_1AL_029033BAF, EPlTAEG00000003587, Traes_4DL_CD93AD080, Traes_4AL_661E514A5, Traes_4BS_A33D4A921, Traes_6AS_356183EC7, Traes_5DL_2C8D8B8CF,
Traes_7DL_400312DBC, Traes_4AL_4C3B1561B, Traes_7AS_090A5DE65, TRAES3BF027700120CFD_g, Traes_3DS_C671EADC7, Traes_7AS_2AFC04957, Traes_7AS_59A2103D7, Traes_2AL_2E2DFB904, Traes_1DS_E86C63F0A, TRAES3BF078500410CFD_g, Traes_7BS_C25A31FF8, Traes_7AL_7C99238B0, Traes_1DS_E61DCDC17, EPlTAEG00000003552, Traes_4BL_16A868FF7, Traes_2BL_8B675F737, Traes_1DS_872621F69, TRAES3BF030500140CFD_g, TRAES3BF088400020CFD_RG, Traes_1BL_37939C073, Traes_6BS_A6B78A507, Traes_5BL_F790EA5C3, Traes_7BL_0CF58CF4E, Traes_1DL_F16C961F7, Traes_1DL_C8A434071,
EPlTAEG00000004376, Traes_4BL_6ABA3FD7B, Traes_2DL_651A6EFC9, Traes_7BL_045FB21EF, Traes_6BS_257A12B34, TRAES3BF092000170CFD_g, Traes_5DL_002D77914, Traes_6DS_E4E9465AD, Traes_1DS_EFAA7ABBC, TRAES3BF177200050CFD_g, Traes_7DL_A09E2790F, Traes_6AS_2C9326B44, Traes_2BL_A61DD929F, Traes_5DS_1E0720459, Traes_2BL_69238FACA, Traes_2BS_0BFE3EA8E, Traes_2BL_34C8D58E2, TRAES3BF140400020CFD_g, TRAES3BF036800110CFD_g, EPlTAEG00000002262, Traes_2AS_12538166B, Traes_7BL_DD530D9FE, Traes_5BS_BD9F3DDA4, Traes_6AL_4870A81F7, TRAES3BF061400030CFD_g,
Traes_7DL_633231428, Traes_6AL_90F536498, Traes_7DS_B8D8503093, Traes_2AL_FA32B86C61, Traes_5BL_90F9AED7A, TRAES3BF048900210CFD_g, Traes_4AS_B0ACBA1F7, Traes_1DL_9DEFB4898, Traes_7AS_1E95B194E, TRAES3BF113200080CFD_g, Traes_6BL_47A9BB934, Traes_4BL_C336491A71, Traes_7DL_93AAB1272, Traes_5DL_A11BCEC00, Traes_1BL_9611CF539, EPlTAEG00000000519, Traes_2DL_972B38711, Traes_4BL_BD1E1BEFA, EPlTAEG00000005927, Traes_4AL_A53434A72, TRAES3BF049800040CFD_g, Traes_1AS_F7CAF0AD6, EPlTAEG00000002375, Traes_4AS_A775272A4, Traes_6BS_0FC4EAD0A,
Traes_3DL_180AEE715, TRAES3BF064700030CFD_g, TRAES3BF087300010CFD_RG, Traes_6AS_621033E52, Traes_2DL_5EC8F348F, Traes_4DS_DE6A13659, EPlTAEG00000007009, Traes_4AL_59796E3A4, Traes_6AL_E04FE9698, EPlTAEG00000008960, Traes_5DS_EF247BD30, Traes_6AS_D41E09D9F, Traes_2BL_E3F031836, Traes_4AL_59C841D89, Traes_6AL_568AC5CAB, Traes_7AL_559119E8D, TRAES3BF026600020CFD_g, Traes_7BL_CF034207F, Traes_7DS_94AE4DAE8, Traes_1DL_05B2D4ED0, Traes_5DL_57D1C0758, Traes_5BL_412E61013, Traes_5DL_EBE8A2839, Traes_4AS_9FBB8D86B, Traes_2DL_5F9FE7566,
TRAES3BF040600020CFD_ncg, Traes_2AL_09333829B, TRAES3BF178200070CFD_g, Traes_3AL_9E3C7D24C, EPlTAEG00000007272, Traes_2AL_8417C5F8B, Traes_2BL_CC04E2A2F, Traes_4BL_9A9B26465, Traes_2BL_B2072238F, Traes_6AL_8E3293C90, Traes_6AL_3487AC1C4, Traes_2AS_EDB52A1EB, Traes_3DS_500ED8236, Traes_5BL_68FFE0FFA, Traes_4AL_11BB67057, Traes_4BL_06364F4BC, Traes_2BS_6CF224DC8, Traes_4DL_FCF7795E2, Traes_5AL_0870D5479, Traes_5BL_FFC231A26, Traes_5BL_0D3F2CF69, Traes_1BS_41AAD6EE1, Traes_5AL_CFDCBACFC, Traes_7DS_4846456CA, Traes_7DL_C5D3B7775,
Traes_1BS_C384D9001, Traes_4AS_3662A9E87, Traes_6AS_E183743F7, Traes_4BL_C7CB261F9, Traes_4BL_379252EE1, Traes_5DL_56FF2F75A, Traes_7DL_88C5DE3C4, Traes_6DL_6A41A87DC, TRAES3BF053500010CFD_NCG, Traes_3AL_A066DC175, Traes_7DS_1D8A8BFA2, Traes_2BL_D4386368B, Traes_2BL_B09204E54, Traes_5AS_F40C4B34C, EPlTAEG00000008687, Traes_1DL_3132E9CF6, Traes_2BS_2B483208E, Traes_5BL_E4DC98C10, Traes_1AL_F29F208DC, Traes_1BS_C1367433E, Traes_2DS_DB3C1F01A, Traes_3AS_54A64D009, Traes_5DL_F96DFCB30, Traes_2DL_636F4AAE7, Traes_5DS_A9D822291,
Traes_5BL_4B68B4F48, Traes_6BL_82815DC2E, Traes_7AS_7F104C1B7, Traes_7AS_7F19A7058, EPlTAEG00000007480, Traes_3AL_2420496F9, Traes_4DS_21A9A5F7A, EPlTAEG00000008106, Traes_2AL_1751C4BBF, Traes_2AL_BF78B7803, Traes_3DL_584B8704F, Traes_1DL_DA9B5CFC6, TRAES3BF061800010CFD_g, Traes_2AS_447395A66, Traes_7DL_CACE4B782, Traes_7BL_A57BEB3D8, EPlTAEG00000003725, TRAES3BF067600010CFD_g, Traes_5DL_AB1A474E7, Traes_2AS_AA5E1E20D, Traes_2DL_6E8DD862E, Traes_1AL_3C57468EB, EPlTAEG00000007197, Traes_6DL_DF3058A59, Traes_1AS_390C2B15F,
Traes_6DS_2279F5FDA, Traes_2BS_4288624B8, Traes_2AL_43496C3C5, Traes_2DS_784A6C081, Traes_1BL_660FB499C, TRAES3BF091800050CFD_g, Traes_4DS_0315A5A6E, Traes_6BL_3260C23E0, Traes_4AL_A8F6DFDF9, Traes_7AS_FE808B2A0, EPlTAEG00000006777, EPlTAEG00000006100, Traes_4DL_4C78C56A4, Traes_4DL_86C432E04, Traes_5BL_EE6DFB02B, Traes_3DL_6DE7463D7, Traes_6AL_796B57628, Traes_1BL_E50F984F4, Traes_5AL_F3B679C35, Traes_3AL_6FBCF6458, EPlTAEG00000000806, EPlTAEG00000001432, Traes_4DS_26600563E, Traes_5DS_42AAF8D09, Traes_5BS_06F7B9E0B,
Traes_4AS_BA08E5293, Traes_6BL_99F790D57, TRAES3BF026100040CFD_g, Traes_5BL_3C256D4D8, TRAES3BF052700110CFD_g, EPlTAEG00000000637, TRAES3BF039800040CFD_g, Traes_7BS_DE3B9C449, Traes_1DS_D03D0178D, EPlTAEG00000004887, Traes_6AL_54AC7A659, Traes_2DL_92FA97E701, EPlTAEG00000006752, Traes_6BS_06F4CFCB1, TRAES3BF018900110CFD_g, Traes_5BL_A5F7D3709, EPlTAEG00000009164, Traes_1BL_68395AFEA, TRAES3BF024600010CFD_g, Traes_4BS_5153E65D2, Traes_2BS_53F22A555, Traes_2BL_CDA166B7D, EPlTAEG00000002502, Traes_2DS_7C9C33E09, Traes_5AL_F5F98A354,
Traes_2BL_C6578B326, Traes_5DL_FDEC8A00B1, TRAES3BF060600260CFD_g, Traes_5DL_A24CD8EEF, Traes_4BS_F297951A4, Traes_2DL_7C96F8434, Traes_5BL_F8C4A0ABA, Traes_4AL_5296B44A2, Traes_4DL_A9740F54E, Traes_3AS_4D3E574D0, Traes_7AL_09B72F6C1, TRAES3BF098500040CFD_g, Traes_1DL_7657153A4, Traes_1AL_1F4AA5978, Traes_5DL_79F38CC7A, Traes_7DS_695861FED, Traes_2BS_BA8EF7B02, TRAES3BF056400030CFD_g, Traes_1BS_7754E9C0B, Traes_7DS_1094FFF46, Traes_4AL_E313A5FC5, Traes_7BL_509350B17, Traes_3AL_AFA84647F, Traes_6AS_0A72D3AF5, Traes_4DL_CA9D24688,
Traes_4AL_A5CD884CC, Traes_6AS_3D31804F8, Traes_7DS_E3F7ACD64, Traes_2DS_5387332B8, Traes_4AS_C2B915234, Traes_5BL_40C1D967F, Traes_6BS_736D95F6C, Traes_5DL_AD4335AE2, Traes_5BL_B2792D532, Traes_5AL_D5E86F8CE, Traes_7BS_F3F4A8B2A, Traes_2BS_83A9E8E7A, EPlTAEG00000001521, Traes_1AL_11FF51731, Traes_6BL_0ABE8CC79, TRAES3BF017900020CFD_g, Traes_5DL_935157A12, Traes_2DL_09546CF83, Traes_6BL_D85A25D87, Traes_6DS_28AC66057, EPlTAEG00000005064, Traes_5BL_2BFDDEF4A, Traes_2BL_806C21BAB, Traes_3AS_476B72BA9, Traes_6AL_858A96308,
Traes_7DL_1D7E0206E, Traes_3DL_D27F1C9CF, Traes_2BS_E54C8F964, Traes_7AL_8354C26D1, Traes_4DL_6555ABB5E, Traes_4AL_9C71539AB, Traes_5DS_27BF60D68, Traes_2AL_64782593B, Traes_4BL_F230D06EE, Traes_7DL_39170D700, Traes_2DS_B3044E0C8, Traes_5BL_369BF7271, TRAES3BF091600080CFD_g, Traes_6AL_E691E500A, Traes_2BS_F00047B6F, TRAES3BF039500160CFD_g, Traes_7AS_F79848606, Traes_6AS_B5EAE32AD, EPlTAEG00000007217, Traes_4DS_7AAEA5C24, Traes_4DL_C89B6FDD2, Traes_6DS_CA4C01DEF, Traes_5BL_DB68F86DB, Traes_3AS_4E11D356B, Traes_4BL_06805E63B,
Traes_6BL_A12FD8224, Traes_7BL_37A3B089D, Traes_1BL_2E7026E65, Traes_4DS_5ED986632, Traes_6BL_E8C3668AF, Traes_6AS_6EE0B0E1D, Traes_5DL_405B35786, Traes_2BS_6CCF2E4BF, TRAES3BF077900050CFD_g, Traes_3AS_4636ED845, EPlTAEG00000004911, Traes_2AS_5C5502786, Traes_4AL_D764DEA51, Traes_7DL_6D84217D0, Traes_5AL_A2E5C7CFC, Traes_2DS_93A43B61E, Traes_5BL_023F3390F, Traes_7DL_09DD066B5, Traes_4DL_A54C80661, Traes_7DS_C3156CCF6, Traes_4DS_1B364D64C, Traes_7BS_A6EF003A8, TRAES3BF091900030CFD_g, Traes_4BL_D24E19232, Traes_2AS_D5901488D,
Traes_1AL_E5F07A34B, Traes_1BL_D4B849B8F, Traes_7AL_11EC7E2E4, Traes_1BS_F87AE2D70, Traes_4BL_43C590412, TRAES3BF276300010CFD_g, Traes_2DL_BFDBF4D6F, Traes_7DS_2727F436B, TRAES3BF057400130CFD_g, TRAES3BF005100060CFD_NCG, Traes_5AS_D8DA980DA, EPlTAEG00000001796, EPlTAEG00000004451, Traes_6BS_F1B3DBB60, Traes_4BS_E26A3A00F, EPlTAEG00000008889, Traes_1DL_379E66DDF, Traes_2DL_C3DCA3351, Traes_5BL_66C56BF34, TRAES3BF035500050CFD_g, Traes_7BL_EDD1A215E, Traes_6AS_FB1898854, Traes_6BS_26326DD6C, Traes_6AS_0C4789756, Traes_6BS_FB5245BBE,
Traes_7BS_76C21A62F, TRAES3BF086700030CFD_g, Traes_2DL_B47202588, Traes_3AL_297F6EDCE, Traes_7BL_827BB764A, Traes_3B_75325B91C, Traes_7BS_8CB26FEE0, Traes_2DL_8B3712638, EPlTAEG00000008602, Traes_5DL_F6E1F65C2, EPlTAEG00000005207, Traes_2DL_5520292E2, Traes_2DL_5A56BB8D6, Traes_5DL_730EE3053, Traes_5BS_64585BEB21, EPlTAEG00000008956, Traes_2AL_4BDC0C1F9, Traes_6DL_555CC5E1E, Traes_7DS_9E687F5E3, TRAES3BF063500010CFD_g, Traes_6DS_E6CCD9F0C, EPlTAEG00000001162, Traes_2AL_8958B17FF, Traes_1AL_08BAD7CD3, Traes_1BL_49B98A4F3
